Pathway: Oxidative phosphorylation - Parasedimentitalea psychrophila
KEGG pathway ppso00190
Organism: Parasedimentitalea psychrophila (Prokaryotes > Bacteria > Alphaproteobacteria > Parasedimentitalea)
Projected from a reference pathway through KEGG orthologs, so not all of it need apply to this organism.
Class: Metabolism > Energy metabolism

## Reactions
* Succinate + Quinone => Fumarate + Hydroquinone. Quinone + Succinate <=> Hydroquinone + Fumarate (R02164, EC 1.3.5.1). Catalysed by succinate dehydrogenase flavoprotein subunit: sdhA (QPJ95_04665); succinate dehydrogenase iron-sulfur subunit: QPJ95_04655; succinate dehydrogenase cytochrome b subunit: sdhC (QPJ95_04675); succinate dehydrogenase membrane anchor subunit: sdhD (QPJ95_04670).
* Ubiquinone + NADH + H+ => Ubiquinol + NAD+. Ubiquinone + NADH + H+ + 4 H+ <=> Ubiquinol + NAD+ + 4 H+ (R11945, EC 7.1.1.2). Catalysed by NADH-quinone oxidoreductase subunit A: QPJ95_00360, QPJ95_01565; NADH-quinone oxidoreductase subunit B: QPJ95_00355, QPJ95_01560; NADH-quinone oxidoreductase subunit C: QPJ95_00350, QPJ95_01555; NADH-quinone oxidoreductase subunit D: QPJ95_00345, nuoD (QPJ95_01550); NADH-quinone oxidoreductase subunit E: nuoE (QPJ95_00340), QPJ95_01545; NADH-quinone oxidoreductase subunit F: nuoF (QPJ95_00330), nuoF (QPJ95_01540); NADH-quinone oxidoreductase subunit G: nuoG (QPJ95_00315), QPJ95_01535; NADH-quinone oxidoreductase subunit H: nuoH (QPJ95_00305), nuoH (QPJ95_01615); NADH-quinone oxidoreductase subunit I: nuoI (QPJ95_00300), QPJ95_01610; NADH-quinone oxidoreductase subunit J: QPJ95_00290, QPJ95_01600; NADH-quinone oxidoreductase subunit K: nuoK (QPJ95_00285), nuoK (QPJ95_01595); NADH-quinone oxidoreductase subunit L: nuoL (QPJ95_00280); NADH-quinone oxidoreductase subunit M: QPJ95_00275, QPJ95_01575; NADH-quinone oxidoreductase subunit N: nuoN (QPJ95_00270), QPJ95_01570.

## Other genes on the map
* petA (QPJ95_08440): ubiquinol-cytochrome c reductase iron-sulfur subunit [K00411; EC 7.1.1.8]
* QPJ95_08445: cytochrome b N-terminal domain-containing protein [K00412]
* QPJ95_08450: cytochrome c1 [K00413]
* cyoE (QPJ95_02975): heme o synthase [K02257; EC 2.5.1.141]
* QPJ95_04060: cytochrome C oxidase subunit IV family protein [K02277; EC 7.1.1.9]
* QPJ95_02960: cytochrome c oxidase subunit 3 [K02276; EC 7.1.1.9]
* QPJ95_04065: heme-copper oxidase subunit III family protein [K02276; EC 7.1.1.9]
* QPJ95_04070: cytochrome c oxidase subunit 3 [K02276; EC 7.1.1.9]
* QPJ95_04075: cbb3-type cytochrome c oxidase subunit I [K02274; EC 7.1.1.9]
* ctaD (QPJ95_11550): cytochrome c oxidase subunit I [K02274; EC 7.1.1.9]
* coxB (QPJ95_02980): cytochrome c oxidase subunit II [K02275; EC 7.1.1.9]
* QPJ95_04080: cytochrome c oxidase subunit II [K02275; EC 7.1.1.9]
* QPJ95_02965: cytochrome c oxidase assembly protein [K02258]
* QPJ95_20515: COX15/CtaA family protein [K02259; EC 1.17.99.9]
* ccoN (QPJ95_09960): cytochrome-c oxidase, cbb3-type subunit I [K00404; EC 7.1.1.9]
* ccoO (QPJ95_09965): cytochrome-c oxidase, cbb3-type subunit II [K00405]
* QPJ95_09970: cbb3-type cytochrome c oxidase subunit 3 [K00407]
* ccoP (QPJ95_09975): cytochrome-c oxidase, cbb3-type subunit III [K00406]
* QPJ95_07050: c-type cytochrome [K08738]
* QPJ95_09920: cytochrome c family protein [K08738]
* atpA (QPJ95_12045): F0F1 ATP synthase subunit alpha [K02111; EC 7.1.2.2, 7.2.2.1]
* atpD (QPJ95_12055): F0F1 ATP synthase subunit beta [K02112; EC 7.1.2.2, 7.2.2.1]
* QPJ95_12050: F0F1 ATP synthase subunit gamma [K02115]
* QPJ95_12040: F0F1 ATP synthase subunit delta [K02113]
* QPJ95_12060: F0F1 ATP synthase subunit epsilon [K02114]
* QPJ95_06215: F0F1 ATP synthase subunit A [K02108]
* QPJ95_06200: F0F1 ATP synthase subunit B [K02109]
* QPJ95_06205: F0F1 ATP synthase subunit B' [K02109]
* QPJ95_06210: F0F1 ATP synthase subunit C [K02110]
* QPJ95_12120: manganese-dependent inorganic pyrophosphatase [K15986; EC 3.6.1.1]
* ppk2 (QPJ95_09825): polyphosphate kinase 2 [K22468; EC 2.7.4.34]
* ppk2 (QPJ95_19260): polyphosphate kinase 2 [K22468; EC 2.7.4.34]

## Modules complete in this genome
* Cytochrome c oxidase, cbb3-type (M00156)
* NADH:quinone oxidoreductase, prokaryotes (M00144)
* Succinate dehydrogenase, prokaryotes (M00149)
* Cytochrome bc1 complex respiratory unit (M00151)
* Cytochrome c oxidase, prokaryotes (M00155)
* F-type ATPase, prokaryotes and chloroplasts (M00157)
